# D-Amino acid metabolism - Aeromicrobium duanguangcaii
KEGG pathway adb00470
Organism: Aeromicrobium duanguangcaii (Prokaryotes > Bacteria > Actinomycetota > Aeromicrobium)
The steps and any description are KEGG's general ones. This genome's genes are matched to them by orthology.
Only part of this genome's gene assignments is listed here.
Class: Metabolism > Metabolism of other amino acids

## Reactions
* L-Alanine <=> D-Alanine (R00401, EC 5.1.1.1). Catalysed by alanine racemase: alr (NP095_02860).
* D-Alanine => D-Alanyl-D-alanine. ATP + 2 D-Alanine <=> ADP + Orthophosphate + D-Alanyl-D-alanine (R01150, EC 6.3.2.4). Catalysed by D-alanine-D-alanine ligase: NP095_05185.
* D-Glutamine => D-Glutamate. D-Glutamine + H2O <=> D-Glutamate + Ammonia (R01579, EC 3.5.1.2). Catalysed by glutaminase: glsA (NP095_07815).
* D-Glutamate => UDP-N-acetylmuramoyl-L-alanyl-D-glutamate. ATP + UDP-N-acetylmuramoyl-L-alanine + D-Glutamate <=> ADP + Orthophosphate + UDP-N-acetylmuramoyl-L-alanyl-D-glutamate (R02783, EC 6.3.2.9). Catalysed by UDP-N-acetylmuramoylalanine--D-glutamate ligase: murD (NP095_05995).
* L-Glutamate <=> D-Glutamate (R00260, EC 5.1.1.3). Catalysed by glutamate racemase: murI (NP095_11875).
* D-Cysteine => Pyruvate. D-Cysteine + H2O <=> Hydrogen sulfide + Ammonia + Pyruvate (R01874, EC 4.4.1.15). Catalysed by D-cysteine desulfhydrase: NP095_05025.
* LL-2,6-Diaminoheptanedioate <=> meso-2,6-Diaminoheptanedioate (R02735, EC 5.1.1.7). Catalysed by diaminopimelate epimerase: dapF (NP095_06225).
* meso-2,6-Diaminoheptanedioate => L-Lysine. meso-2,6-Diaminoheptanedioate <=> L-Lysine + CO2 (R00451, EC 4.1.1.20). Catalysed by diaminopimelate decarboxylase: lysA (NP095_10730).
